Phospholipid metabolism in Roseospira visakhapatnamensis

Class: Lipid metabolism. Proteins placed by automatic annotation (unreviewed entries).

Member: acyl phosphate:glycerol-3-phosphate acyltransferase (EC 2.3.1.275). Genes: plsY (GGD89_001867, A0A7W6RDU9)
  an acyl phosphate + sn-glycerol 3-phosphate = a 1-acyl-sn-glycero-3-phosphate + phosphate [RHEA:34075]
Member: phosphate acyltransferase (EC 2.3.1.274). Genes: plsX (GGD89_002630, A0A7W6REK9)
  a fatty acyl-[ACP] + phosphate = an acyl phosphate + holo-[ACP] [RHEA:42292]
